diphthamide biosynthesis II (eukaryotes)

Organism: Oropetium thomaeum
Source: OthomaeumCyc enzyme list, placed on PMN pathways by enzyme name (computationally predicted pathway/genome database)

Identifier: PWY-7546
Pathway class: Diphthamide Biosynthesis
Evidence in the reference record: computational

Reactions in order:
1. S-adenosyl-L-methionine + an L-histidine-[translation elongation factor 2] => a 2-[(3S)-3-amino-3-carboxypropyl]-L-histidine-[translation elongation factor 2] + S-methyl-5'-thioadenosine + H+ (EC 2.5.1.108; RXN-11371)
   enzyme: 2-(3-amino-3-carboxypropyl)histidine synthase, encoded by Oropetium_20150105_15683, Oropetium_20150105_09123, Oropetium_20150105_04625
2. 4 S-adenosyl-L-methionine + a 2-[(3S)-3-amino-3-carboxypropyl]-L-histidine-[translation elongation factor 2] => a diphthine methyl ester-[translation elongation factor 2] + 4 S-adenosyl-L-homocysteine + 3 H+ (EC 2.1.1.314; RXN-15775)
   enzyme: diphthine synthase, encoded by Oropetium_20150105_26641, Oropetium_20150105_26724
3. a diphthine methyl ester-[translation elongation factor 2] + H2O => a diphthine-[translation elongation factor 2] + methanol + H+ (EC 3.1.1.97; RXN-15776)
   enzyme: methylated diphthine methylhydrolase, encoded by Oropetium_20150105_12060
4. a diphthine-[translation elongation factor 2] + ammonium + ATP => H+ + a diphthamide-[translation elongation factor 2] + AMP + diphosphate (EC 6.3.1.14; DIPHTINE--AMMONIA-LIGASE-RXN)
   no enzyme is linked to this step in the database

Genes (6): Oropetium_20150105_15683, Oropetium_20150105_09123, Oropetium_20150105_04625, Oropetium_20150105_26641, Oropetium_20150105_26724, Oropetium_20150105_12060
